Pathway: Oxidative phosphorylation - Janibacter terrae
KEGG pathway jtr00190
Organism: Janibacter terrae (Prokaryotes > Bacteria > Actinomycetota > Janibacter)
Genes are placed on KEGG's reference pathway by orthology. The organism may not use every step.
Only part of this genome's gene assignments is listed here.
Class: Metabolism > Energy metabolism

Reactions:
* Ubiquinone + NADH + H+ => Ubiquinol + NAD+. Ubiquinone + NADH + H+ + 4 H+ <=> Ubiquinol + NAD+ + 4 H+ (R11945, EC 7.1.1.2). Catalysed by NADH-quinone oxidoreductase subunit A: V3C34_05265, V3C34_05380; NADH-quinone oxidoreductase subunit B: V3C34_05385; NADH-quinone oxidoreductase subunit D: V3C34_16490; NADH-quinone oxidoreductase subunit E: nuoE (V3C34_05285); NADH-quinone oxidoreductase subunit F: nuoF (V3C34_05290); NADH-quinone oxidoreductase subunit J: V3C34_05310, V3C34_05405; NADH-quinone oxidoreductase subunit K: nuoK (V3C34_05315), nuoK (V3C34_05410); NADH-quinone oxidoreductase subunit M: V3C34_16730; NADH-quinone oxidoreductase subunit N: nuoN (V3C34_05330), V3C34_05425.

Other genes on the map:
* cydB (V3C34_00170): cytochrome bd ubiquinol oxidase subunit II [K00426; EC 7.1.1.7]
* atpB (V3C34_07225): F-type H+-transporting ATPase subunit a [K02108]
* V3C34_07235: F0F1 ATP synthase subunit B [K02109]
* atpA (V3C34_07245): F-type H+/Na+-transporting ATPase subunit alpha [K02111; EC 7.1.2.2, 7.2.2.1]
* atpD (V3C34_07255): F-type H+/Na+-transporting ATPase subunit beta [K02112; EC 7.1.2.2, 7.2.2.1]
* V3C34_07270: F0F1 ATP synthase subunit epsilon [K02114]
* V3C34_07250: F0F1 ATP synthase subunit gamma [K02115]
* V3C34_11345: COX15/CtaA family protein [K02259; EC 1.17.99.9]
* ctaD (V3C34_09580): cytochrome c oxidase subunit I [K02274; EC 7.1.1.9]
* coxB (V3C34_09575): cytochrome c oxidase subunit II [K02275; EC 7.1.1.9]
* V3C34_09610: Rieske 2Fe-2S domain-containing protein [K03890; EC 7.1.1.8]
* ppk2 (V3C34_01315): polyphosphate kinase [K22468; EC 2.7.4.34]

Modules complete in this genome:
* NADH:quinone oxidoreductase, prokaryotes (M00144)
* Cytochrome bc1 complex respiratory unit (M00151)
* Cytochrome c oxidase, prokaryotes (M00155)
* F-type ATPase, prokaryotes and chloroplasts (M00157)
